Transport, extracellular in Paenibacillus curdlanolyticus YK9
Subsystem of EMBL GEMs Paenibacillus curdlanolyticus YK9, a genome-scale metabolic model of Paenibacillus curdlanolyticus YK9. It holds 21 reactions and 13 genes.
The model file names no subsystems; reactions are grouped by the subsystem or pathway that their identifiers have in BiGG, VMH, KEGG or MetaCyc, so a group may be only a fragment of its pathway.

- 4-Aminobutanoate [extracellular space] + H+ [extracellular space] <=> 4-Aminobutanoate [cytosol] + H+ [cytosol]. 4 aminobutyrate reversible transport in via proton symport, encoded by WP_006036818.1.
- Acetaldehyde [extracellular space] <=> Acetaldehyde [cytosol]. Acetaldehyde reversible transport, spontaneous (no gene).
- Benzoate [extracellular space] <=> Benzoate [cytosol]. Benzoate transport (diffusion), spontaneous (no gene).
- 1,5-Diaminopentane [cytosol] + H+ [extracellular space] + L-Lysine [extracellular space] => H+ [cytosol] + L-Lysine [cytosol] + 1,5-Diaminopentane [extracellular space]. Lysine/Cadaverine antiporter, no gene assigned.
- CO2 [extracellular space] <=> CO2 [cytosol]. CO2 transporter via diffusion, spontaneous (no gene).
- H+ [extracellular space] + D-Lactate [extracellular space] <=> H+ [cytosol] + D-Lactate [cytosol]. D lactate transport via proton symport, no gene assigned.
- Ethanolamine [extracellular space] <=> Ethanolamine [cytosol]. Ethanolamine transport via diffusion  extracellular, no gene assigned.
- D-Glucose [extracellular space] + H+ [extracellular space] => D-Glucose [cytosol] + H+ [cytosol]. D-glucose transport in via proton symport, encoded by WP_006038067.1.
- Guanine [extracellular space] + H+ [extracellular space] => Guanine [cytosol] + H+ [cytosol]. Guanine reversible transport via proton symport, encoded by WP_006038356.1 or WP_006038667.1.
- H2O [extracellular space] <=> H2O [cytosol]. H2O transport via diffusion, spontaneous (no gene).
- Hydrogen sulfide [extracellular space] <=> Hydrogen sulfide [cytosol]. H2St, spontaneous (no gene).
- H+ [extracellular space] + Hypoxanthine [extracellular space] => H+ [cytosol] + Hypoxanthine [cytosol]. Hypoxanthine reversible transport via proton symport, encoded by WP_006038356.1 or WP_006038667.1.
- H+ [extracellular space] + Potassium [extracellular space] => H+ [cytosol] + Potassium [cytosol]. Potassium reversible transport  via proton symport, encoded by WP_006037403.1 or (WP_006037403.1 and WP_006038941.1) or (WP_006037403.1 and WP_040714180.1).
- H+ [extracellular space] + D-Mannose [extracellular space] => H+ [cytosol] + D-Mannose [cytosol]. D mannose transport in via proton symport, encoded by WP_006038067.1.
- Sodium [cytosol] + H+ [extracellular space] => H+ [cytosol] + Sodium [extracellular space]. Sodium proton antiporter  HNA is 11, encoded by WP_006036962.1 or WP_006038943.1.
- Ammonium [extracellular space] <=> Ammonium [cytosol]. Ammonia reversible transport, encoded by WP_006038974.1 (can also be spontaneous).
- Nitric oxide [extracellular space] <=> Nitric oxide [cytosol]. NO transport (diffusion), no gene assigned.
- O2 [extracellular space] <=> O2 [cytosol]. O2 transport  diffusion, spontaneous (no gene).
- H+ [extracellular space] + Phosphate [extracellular space] <=> H+ [cytosol] + Phosphate [cytosol]. Phosphate reversible transport via symport, encoded by WP_006038635.1.
- Spermidine [cytosol] + H+ [extracellular space] => H+ [cytosol] + Spermidine [extracellular space]. Spermidine transport out via proton antiport, encoded by WP_006036410.1.
- Xanthine [extracellular space] <=> Xanthine [cytosol]. Xanthine reversible transport, encoded by WP_006036423.1.

Genes: WP_006036818.1, WP_006038067.1, WP_006038356.1, WP_006038667.1, WP_006037403.1, WP_006038941.1, WP_040714180.1, WP_006036962.1, WP_006038943.1, WP_006038974.1, WP_006038635.1, WP_006036410.1, WP_006036423.1